Clusters of the STRING functional association network
Organism: Calidris pugnax
Each line gives the genes, then the name.

SEC22B (SEC22 homolog B, vesicle trafficking protein); STX18 (Syntaxin 18); SCFD1 (Sec1 family domain containing 1); VTI1A (Vesicle transport through interaction with t-SNAREs 1A); STX19 (Syntaxin 19); STX8 (Syntaxin 8); STX17 (Syntaxin 17); SNAP29 (Synaptosome associated protein 29); VTI1B (Vesicle transport through interaction with t-SNAREs 1B); NAPG (NSF attachment protein gamma); BNIP1 (BCL2 interacting protein 1); VAMP7 (Vesicle associated membrane protein 7); BET1 (Bet1 golgi vesicular membrane trafficking protein); TSNARE1 (t-SNARE domain containing 1); GOSR2 (Golgi SNAP receptor complex member 2); YKT6 (YKT6 v-SNARE homolog); VAMP8 (Vesicle associated membrane protein 8); STX11 (Syntaxin 11); SNAP23 (Synaptosome associated protein 23); STX6 (Syntaxin 6); NAPA (NSF attachment protein alpha); SNAP47 (Synaptosome associated protein 47); USE1 (Unconventional SNARE in the ER 1); GOSR1 (Golgi SNAP receptor complex member 1); VAMP4 (Vesicle associated membrane protein 4) -> SNAP receptor activity
VTI1A (Vesicle transport through interaction with t-SNAREs 1A); STX19 (Syntaxin 19); STX8 (Syntaxin 8); STX17 (Syntaxin 17); SNAP29 (Synaptosome associated protein 29); VTI1B (Vesicle transport through interaction with t-SNAREs 1B); NAPG (NSF attachment protein gamma); VAMP7 (Vesicle associated membrane protein 7); TSNARE1 (t-SNARE domain containing 1); VAMP8 (Vesicle associated membrane protein 8); STX11 (Syntaxin 11); SNAP23 (Synaptosome associated protein 23); STX6 (Syntaxin 6); NAPA (NSF attachment protein alpha); SNAP47 (Synaptosome associated protein 47); VAMP4 (Vesicle associated membrane protein 4) -> SNARE complex
VTI1A (Vesicle transport through interaction with t-SNAREs 1A); STX8 (Syntaxin 8); STX17 (Syntaxin 17); SNAP29 (Synaptosome associated protein 29); VTI1B (Vesicle transport through interaction with t-SNAREs 1B); VAMP7 (Vesicle associated membrane protein 7); VAMP8 (Vesicle associated membrane protein 8); STX11 (Syntaxin 11); SNAP23 (Synaptosome associated protein 23); STX6 (Syntaxin 6); VAMP4 (Vesicle associated membrane protein 4) -> Helical region found in SNAREs, and Synaptobrevin
VTI1A (Vesicle transport through interaction with t-SNAREs 1A); STX8 (Syntaxin 8); VTI1B (Vesicle transport through interaction with t-SNAREs 1B); STX6 (Syntaxin 6); VAMP4 (Vesicle associated membrane protein 4) -> Golgi ribbon formation, and Chloride channel inhibitor activity
SCFD1 (Sec1 family domain containing 1); BET1 (Bet1 golgi vesicular membrane trafficking protein); GOSR2 (Golgi SNAP receptor complex member 2); YKT6 (YKT6 v-SNARE homolog); GOSR1 (Golgi SNAP receptor complex member 1) -> Snare region anchored in the vesicle membrane C-terminus, and Regulated-SNARE-like domain
STXBP3 (Syntaxin binding protein 3); SYT1 (Synaptotagmin 1); SYN2 (Synapsin II); VAMP1 (Vesicle associated membrane protein 1); CPLX2 (Complexin 2); STX1A (Syntaxin 1A); LOC106895465 (syntaxin-1B-like); CPLX1 (Complexin 1); SNAP25 (Synaptosome associated protein 25); VAMP3 (Vesicle associated membrane protein 3) -> Serotonin Neurotransmitter Release Cycle, and Vesicle fusion to plasma membrane
VAMP1 (Vesicle associated membrane protein 1); CPLX2 (Complexin 2); STX1A (Syntaxin 1A); SNAP25 (Synaptosome associated protein 25); VAMP3 (Vesicle associated membrane protein 3) -> Synaptobrevin, and Exocytic insertion of neurotransmitter receptor to postsynaptic membrane
RPS6KC1 (Ribosomal protein S6 kinase C1); NBAS (NBAS subunit of NRZ tethering complex); SCFD2 (Sec1 family domain containing 2); RINT1 (RAD50 interactor 1); SEC22C (SEC22 homolog C, vesicle trafficking protein) -> Dsl1/NZR complex, and Regulated-SNARE-like domain
CARD11 (Caspase recruitment domain family member 11); BCL10 (BCL10 immune signaling adaptor); LOC106899718 (Mucosa-associated lymphoid tissue lymphoma translocation protein 1-lik); MALT1 (MALT1 paracaspase); CARD9 (Caspase recruitment domain family member 9) -> Caspase domain, and CARD domain binding
RAB30 (RAB30, member RAS oncogene family); ARL1 (ADP ribosylation factor like GTPase 1); GCC2 (GRIP and coiled-coil domain containing 2); VPS54 (VPS54 subunit of GARP complex); EIPR1 (EARP complex and GARP complex interacting protein 1); ARFRP1 (ADP ribosylation factor related protein 1); VPS52 (VPS52 subunit of GARP complex); VPS50 (VPS50 subunit of EARP/GARPII complex); SYS1 (SYS1 golgi trafficking protein); COG4 (Component of oligomeric golgi complex 4); COG8 (Component of oligomeric golgi complex 8); TGOLN2 (Trans-golgi network protein 2); COG2 (Component of oligomeric golgi complex 2); TMEM115 (Transmembrane protein 115); COG3 (Component of oligomeric golgi complex 3); COG6 (Component of oligomeric golgi complex 6); ENSCPUP00000020150 (annotation not available); ENSCPUP00000020153 (annotation not available); COG1 (Component of oligomeric golgi complex 1); VPS51 (Vacuolar protein sorting-associated protein 51 homolog); COG7 (Component of oligomeric golgi complex 7); RAB41 (RAB41, member RAS oncogene family); GOLGA4 (Golgin A4); TMF1 (TATA element modulatory factor 1); ENSCPUP00000029330 (annotation not available); VPS53 (VPS53 subunit of GARP complex); ENSCPUP00000029908 (annotation not available) -> Retrograde transport at the Trans-Golgi-Network, and Positive regulation of endocytic recycling
RAB30 (RAB30, member RAS oncogene family); VPS54 (VPS54 subunit of GARP complex); EIPR1 (EARP complex and GARP complex interacting protein 1); VPS52 (VPS52 subunit of GARP complex); VPS50 (VPS50 subunit of EARP/GARPII complex); COG4 (Component of oligomeric golgi complex 4); COG8 (Component of oligomeric golgi complex 8); COG2 (Component of oligomeric golgi complex 2); TMEM115 (Transmembrane protein 115); COG3 (Component of oligomeric golgi complex 3); COG6 (Component of oligomeric golgi complex 6); ENSCPUP00000020150 (annotation not available); ENSCPUP00000020153 (annotation not available); COG1 (Component of oligomeric golgi complex 1); VPS51 (Vacuolar protein sorting-associated protein 51 homolog); COG7 (Component of oligomeric golgi complex 7); TMF1 (TATA element modulatory factor 1); ENSCPUP00000029330 (annotation not available); VPS53 (VPS53 subunit of GARP complex); ENSCPUP00000029908 (annotation not available) -> Golgi transport complex, and GARP complex
COG4 (Component of oligomeric golgi complex 4); COG8 (Component of oligomeric golgi complex 8); COG2 (Component of oligomeric golgi complex 2); TMEM115 (Transmembrane protein 115); COG3 (Component of oligomeric golgi complex 3); COG6 (Component of oligomeric golgi complex 6); ENSCPUP00000020150 (annotation not available); ENSCPUP00000020153 (annotation not available); COG1 (Component of oligomeric golgi complex 1); COG7 (Component of oligomeric golgi complex 7) -> Retrograde transport, vesicle recycling within Golgi
COG2 (Component of oligomeric golgi complex 2); COG3 (Component of oligomeric golgi complex 3); COG6 (Component of oligomeric golgi complex 6); COG1 (Component of oligomeric golgi complex 1); COG7 (Component of oligomeric golgi complex 7) -> Retrograde transport, vesicle recycling within Golgi
VPS54 (VPS54 subunit of GARP complex); VPS52 (VPS52 subunit of GARP complex); VPS50 (VPS50 subunit of EARP/GARPII complex); VPS51 (Vacuolar protein sorting-associated protein 51 homolog); VPS53 (VPS53 subunit of GARP complex) -> GARP complex
ARL1 (ADP ribosylation factor like GTPase 1); GCC2 (GRIP and coiled-coil domain containing 2); TGOLN2 (Trans-golgi network protein 2); RAB41 (RAB41, member RAS oncogene family); GOLGA4 (Golgin A4) -> golgin-97, RanBP2alpha,Imh1p and p230/golgin-245, and ADP-ribosylation factor family
RAB19 (RAB19, member RAS oncogene family); ENSCPUP00000001045 (annotation not available); ENSCPUP00000001050 (annotation not available); ENSCPUP00000001051 (annotation not available); RAB9B (RAB9B, member RAS oncogene family); ENSCPUP00000001675 (annotation not available); RABGEF1 (RAB guanine nucleotide exchange factor 1); ZFAND3 (Zinc finger AN1-type containing 3); CHM (CHM Rab escort protein); EEA1 (Early endosome antigen 1); RAB1A (RAB1A, member RAS oncogene family); RAB21 (RAB21, member RAS oncogene family); RIN2 (Ras and Rab interactor 2); PTAR1 (Protein prenyltransferase alpha subunit repeat containing 1); RAB17 (Ras-related protein Rab-17-like); ZFAND5 (Zinc finger AN1-type containing 5); TBC1D20 (TBC1 domain family member 20); RABEP1 (Rabaptin, RAB GTPase binding effector protein 1); LOC106897381 (AN1-type zinc finger protein 5-like); RAB20 (RAB20, member RAS oncogene family); RAB9A (RAB9A, member RAS oncogene family); ZHX2 (Zinc fingers and homeoboxes 2); RAB31 (RAB31, member RAS oncogene family); ALS2 (Alsin Rho guanine nucleotide exchange factor ALS2); RAB24 (RAB24, member RAS oncogene family); RABL6 (RAB, member RAS oncogene family like 6); ANKRD27 (Ankyrin repeat domain 27); RAB6A (RAB6A, member RAS oncogene family); RAB22A (RAB22A, member RAS oncogene family); ENSCPUP00000012610 (annotation not available); GAREM2 (GRB2 associated regulator of MAPK1 subtype 2); RAB3GAP1 (Rab3 GTPase-activating protein catalytic subunit); RAB36 (RAB36, member RAS oncogene family); RAB5A (RAB5A, member RAS oncogene family); RAB4A (RAB4A, member RAS oncogene family); USP6NL (USP6 N-terminal like); RAB5B (RAB5B, member RAS oncogene family); LOC106898057 (Ras-related protein Rab-18-B-like); RAB5C (RAB5C, member RAS oncogene family); RABGGTB (Rab geranylgeranyltransferase subunit beta); GGA1 (Golgi associated, gamma adaptin ear containing, ARF binding protein 1); GDI2 (GDP dissociation inhibitor 2); GAPVD1 (GTPase activating protein and VPS9 domains 1); RAB26 (RAB26, member RAS oncogene family); GGA2 (Golgi associated, gamma adaptin ear containing, ARF binding protein 2); RABIF (RAB interacting factor); TBC1D22B (TBC1 domain family member 22B); RAB3GAP2 (RAB3 GTPase activating non-catalytic protein subunit 2); RBSN (Rabenosyn, RAB effector); ZFAND6 (Zinc finger AN1-type containing 6); ALS2CL (ALS2 C-terminal like); RAB18 (RAB18, member RAS oncogene family); BICD1 (BICD cargo adaptor 1); LOC106894310 (Ras-related protein Rab-39B-like) -> RAB GEFs exchange GTP for GDP on RABs, and RAB geranylgeranylation
RAB19 (RAB19, member RAS oncogene family); RAB9B (RAB9B, member RAS oncogene family); ENSCPUP00000001675 (annotation not available); CHM (CHM Rab escort protein); RAB1A (RAB1A, member RAS oncogene family); PTAR1 (Protein prenyltransferase alpha subunit repeat containing 1); RAB17 (Ras-related protein Rab-17-like); TBC1D20 (TBC1 domain family member 20); RAB9A (RAB9A, member RAS oncogene family); RAB31 (RAB31, member RAS oncogene family); RABL6 (RAB, member RAS oncogene family like 6); RAB6A (RAB6A, member RAS oncogene family); RAB22A (RAB22A, member RAS oncogene family); ENSCPUP00000012610 (annotation not available); GAREM2 (GRB2 associated regulator of MAPK1 subtype 2); RAB3GAP1 (Rab3 GTPase-activating protein catalytic subunit); RAB36 (RAB36, member RAS oncogene family); RAB4A (RAB4A, member RAS oncogene family); LOC106898057 (Ras-related protein Rab-18-B-like); RABGGTB (Rab geranylgeranyltransferase subunit beta); GDI2 (GDP dissociation inhibitor 2); RABIF (RAB interacting factor); TBC1D22B (TBC1 domain family member 22B); RAB3GAP2 (RAB3 GTPase activating non-catalytic protein subunit 2); RBSN (Rabenosyn, RAB effector); RAB18 (RAB18, member RAS oncogene family); BICD1 (BICD cargo adaptor 1); LOC106894310 (Ras-related protein Rab-39B-like) -> Mixed, incl. Rab subfamily of small GTPases, and Prenylation
RAB19 (RAB19, member RAS oncogene family); RAB9B (RAB9B, member RAS oncogene family); ENSCPUP00000001675 (annotation not available); CHM (CHM Rab escort protein); RAB1A (RAB1A, member RAS oncogene family); PTAR1 (Protein prenyltransferase alpha subunit repeat containing 1); RAB17 (Ras-related protein Rab-17-like); TBC1D20 (TBC1 domain family member 20); RAB9A (RAB9A, member RAS oncogene family); RAB31 (RAB31, member RAS oncogene family); RABL6 (RAB, member RAS oncogene family like 6); RAB6A (RAB6A, member RAS oncogene family); RAB22A (RAB22A, member RAS oncogene family); ENSCPUP00000012610 (annotation not available); GAREM2 (GRB2 associated regulator of MAPK1 subtype 2); RAB4A (RAB4A, member RAS oncogene family); RABGGTB (Rab geranylgeranyltransferase subunit beta); GDI2 (GDP dissociation inhibitor 2); RABIF (RAB interacting factor); TBC1D22B (TBC1 domain family member 22B); RBSN (Rabenosyn, RAB effector); LOC106894310 (Ras-related protein Rab-39B-like) -> Mixed, incl. RAB geranylgeranylation, and GDP dissociation inhibitor
RAB9B (RAB9B, member RAS oncogene family); CHM (CHM Rab escort protein); RAB1A (RAB1A, member RAS oncogene family); PTAR1 (Protein prenyltransferase alpha subunit repeat containing 1); RAB17 (Ras-related protein Rab-17-like); RAB31 (RAB31, member RAS oncogene family); RABL6 (RAB, member RAS oncogene family like 6); RAB6A (RAB6A, member RAS oncogene family); RAB22A (RAB22A, member RAS oncogene family); ENSCPUP00000012610 (annotation not available); GAREM2 (GRB2 associated regulator of MAPK1 subtype 2); RAB4A (RAB4A, member RAS oncogene family); RABGGTB (Rab geranylgeranyltransferase subunit beta); GDI2 (GDP dissociation inhibitor 2); RABIF (RAB interacting factor); RBSN (Rabenosyn, RAB effector); LOC106894310 (Ras-related protein Rab-39B-like) -> Mixed, incl. RAB geranylgeranylation, and GDP dissociation inhibitor
RAB9B (RAB9B, member RAS oncogene family); CHM (CHM Rab escort protein); RAB1A (RAB1A, member RAS oncogene family); PTAR1 (Protein prenyltransferase alpha subunit repeat containing 1); RAB31 (RAB31, member RAS oncogene family); RAB6A (RAB6A, member RAS oncogene family); RAB22A (RAB22A, member RAS oncogene family); GAREM2 (GRB2 associated regulator of MAPK1 subtype 2); RABGGTB (Rab geranylgeranyltransferase subunit beta); GDI2 (GDP dissociation inhibitor 2); LOC106894310 (Ras-related protein Rab-39B-like) -> Prenylation, and Rab subfamily of small GTPases
CHM (CHM Rab escort protein); RAB1A (RAB1A, member RAS oncogene family); PTAR1 (Protein prenyltransferase alpha subunit repeat containing 1); RAB6A (RAB6A, member RAS oncogene family); RABGGTB (Rab geranylgeranyltransferase subunit beta); GDI2 (GDP dissociation inhibitor 2) -> GDP dissociation inhibitor, and Protein prenyltransferase activity
RAB19 (RAB19, member RAS oncogene family); ENSCPUP00000001675 (annotation not available); TBC1D20 (TBC1 domain family member 20); RAB9A (RAB9A, member RAS oncogene family); TBC1D22B (TBC1 domain family member 22B) -> Mixed, incl. Domain of unknown function (DUF4618), and Rab-GTPase-TBC domain
RAB3GAP1 (Rab3 GTPase-activating protein catalytic subunit); RAB36 (RAB36, member RAS oncogene family); LOC106898057 (Ras-related protein Rab-18-B-like); RAB3GAP2 (RAB3 GTPase activating non-catalytic protein subunit 2); RAB18 (RAB18, member RAS oncogene family); BICD1 (BICD cargo adaptor 1) -> Mixed, incl. Establishment of protein localization to endoplasmic reticulum membrane, and Microtubule-associated protein Bicaudal-D
ENSCPUP00000001045 (annotation not available); ENSCPUP00000001050 (annotation not available); ENSCPUP00000001051 (annotation not available); RABGEF1 (RAB guanine nucleotide exchange factor 1); ZFAND3 (Zinc finger AN1-type containing 3); EEA1 (Early endosome antigen 1); RAB21 (RAB21, member RAS oncogene family); RIN2 (Ras and Rab interactor 2); ZFAND5 (Zinc finger AN1-type containing 5); RABEP1 (Rabaptin, RAB GTPase binding effector protein 1); LOC106897381 (AN1-type zinc finger protein 5-like); RAB20 (RAB20, member RAS oncogene family); ZHX2 (Zinc fingers and homeoboxes 2); ALS2 (Alsin Rho guanine nucleotide exchange factor ALS2); RAB24 (RAB24, member RAS oncogene family); ANKRD27 (Ankyrin repeat domain 27); RAB5A (RAB5A, member RAS oncogene family); RAB5B (RAB5B, member RAS oncogene family); RAB5C (RAB5C, member RAS oncogene family); GGA1 (Golgi associated, gamma adaptin ear containing, ARF binding protein 1); GAPVD1 (GTPase activating protein and VPS9 domains 1); GGA2 (Golgi associated, gamma adaptin ear containing, ARF binding protein 2); ZFAND6 (Zinc finger AN1-type containing 6); ALS2CL (ALS2 C-terminal like) -> Mixed, incl. Domain present in VPS9, and Vacuolar sorting protein 9 (VPS9) domain
RABGEF1 (RAB guanine nucleotide exchange factor 1); ZFAND3 (Zinc finger AN1-type containing 3); RAB21 (RAB21, member RAS oncogene family); RIN2 (Ras and Rab interactor 2); ZFAND5 (Zinc finger AN1-type containing 5); RABEP1 (Rabaptin, RAB GTPase binding effector protein 1); LOC106897381 (AN1-type zinc finger protein 5-like); RAB20 (RAB20, member RAS oncogene family); ZHX2 (Zinc fingers and homeoboxes 2); ALS2 (Alsin Rho guanine nucleotide exchange factor ALS2); RAB24 (RAB24, member RAS oncogene family); ANKRD27 (Ankyrin repeat domain 27); RAB5A (RAB5A, member RAS oncogene family); RAB5B (RAB5B, member RAS oncogene family); GGA1 (Golgi associated, gamma adaptin ear containing, ARF binding protein 1); GAPVD1 (GTPase activating protein and VPS9 domains 1); GGA2 (Golgi associated, gamma adaptin ear containing, ARF binding protein 2); ZFAND6 (Zinc finger AN1-type containing 6) -> Mixed, incl. Domain present in VPS9, and AN1-like Zinc finger
RABGEF1 (RAB guanine nucleotide exchange factor 1); RAB21 (RAB21, member RAS oncogene family); ZFAND5 (Zinc finger AN1-type containing 5); RABEP1 (Rabaptin, RAB GTPase binding effector protein 1); ZHX2 (Zinc fingers and homeoboxes 2); RAB24 (RAB24, member RAS oncogene family); ANKRD27 (Ankyrin repeat domain 27); RAB5A (RAB5A, member RAS oncogene family); GGA1 (Golgi associated, gamma adaptin ear containing, ARF binding protein 1); GAPVD1 (GTPase activating protein and VPS9 domains 1); GGA2 (Golgi associated, gamma adaptin ear containing, ARF binding protein 2); ZFAND6 (Zinc finger AN1-type containing 6) -> Mixed, incl. Domain present in VPS9, and AN1-like Zinc finger
RABGEF1 (RAB guanine nucleotide exchange factor 1); RABEP1 (Rabaptin, RAB GTPase binding effector protein 1); RAB5A (RAB5A, member RAS oncogene family); GGA1 (Golgi associated, gamma adaptin ear containing, ARF binding protein 1); GAPVD1 (GTPase activating protein and VPS9 domains 1); GGA2 (Golgi associated, gamma adaptin ear containing, ARF binding protein 2) -> Domain present in VPS9, and GAT domain
RILP (Rab interacting lysosomal protein); CHGA (Chromogranin A); VPS41 (VPS41 subunit of HOPS complex); VPS16 (VPS16 core subunit of CORVET and HOPS complexes); FYCO1 (FYVE and coiled-coil domain containing 1); ENSCPUP00000006964 (annotation not available); TGFBRAP1 (Transforming growth factor beta receptor associated protein 1); LOC106899228 (Vacuolar protein sorting-associated protein 33A); RMC1 (Regulator of MON1-CCZ1); VPS33B (VPS33B late endosome and lysosome associated); VPS8 (VPS8 subunit of CORVET complex); MON1A (MON1 homolog A, secretory trafficking associated); LOC106886670 (Syntaxin-7-like); VPS18 (VPS18 core subunit of CORVET and HOPS complexes); RAB7B (RAB7B, member RAS oncogene family); PLEKHM1 (Pleckstrin homology and RUN domain containing M1); VPS39 (VPS39 subunit of HOPS complex); CCZ1 (CCZ1 homolog, vacuolar protein trafficking and biogenesis associated); ENSCPUP00000023347 (annotation not available); RAB7A (RAB7A, member RAS oncogene family); VPS11 (Hydroxymethylbilane synthase); ARL8B (ADP ribosylation factor like GTPase 8B); VIPAS39 (VPS33B interacting protein, apical-basolateral polarity regulator, spe) -> Mixed, incl. CORVET complex, and Mon1-Ccz1 complex
CHGA (Chromogranin A); VPS41 (VPS41 subunit of HOPS complex); VPS16 (VPS16 core subunit of CORVET and HOPS complexes); TGFBRAP1 (Transforming growth factor beta receptor associated protein 1); LOC106899228 (Vacuolar protein sorting-associated protein 33A); RMC1 (Regulator of MON1-CCZ1); VPS33B (VPS33B late endosome and lysosome associated); VPS8 (VPS8 subunit of CORVET complex); MON1A (MON1 homolog A, secretory trafficking associated); LOC106886670 (Syntaxin-7-like); VPS18 (VPS18 core subunit of CORVET and HOPS complexes); VPS39 (VPS39 subunit of HOPS complex); CCZ1 (CCZ1 homolog, vacuolar protein trafficking and biogenesis associated); ENSCPUP00000023347 (annotation not available); VPS11 (Hydroxymethylbilane synthase); VIPAS39 (VPS33B interacting protein, apical-basolateral polarity regulator, spe) -> CORVET complex, and Mon1-Ccz1 complex
VPS41 (VPS41 subunit of HOPS complex); VPS16 (VPS16 core subunit of CORVET and HOPS complexes); TGFBRAP1 (Transforming growth factor beta receptor associated protein 1); LOC106899228 (Vacuolar protein sorting-associated protein 33A); VPS33B (VPS33B late endosome and lysosome associated); VPS8 (VPS8 subunit of CORVET complex); LOC106886670 (Syntaxin-7-like); VPS18 (VPS18 core subunit of CORVET and HOPS complexes); VPS39 (VPS39 subunit of HOPS complex); VPS11 (Hydroxymethylbilane synthase) -> CORVET complex, and Vacuolar HOPS complex
VPS16 (VPS16 core subunit of CORVET and HOPS complexes); TGFBRAP1 (Transforming growth factor beta receptor associated protein 1); VPS8 (VPS8 subunit of CORVET complex); VPS18 (VPS18 core subunit of CORVET and HOPS complexes); VPS11 (Hydroxymethylbilane synthase) -> CORVET complex
RILP (Rab interacting lysosomal protein); FYCO1 (FYVE and coiled-coil domain containing 1); ENSCPUP00000006964 (annotation not available); RAB7B (RAB7B, member RAS oncogene family); RAB7A (RAB7A, member RAS oncogene family) -> Plus-end-directed vesicle transport along microtubule, and Lipophagy
TBC1D2B (TBC1 domain family member 2B); RAB39A (RAB39A, member RAS oncogene family); TBC1D2 (TBC1 domain family member 2); EXOC2 (Exocyst complex component 2); EXOC5 (Exocyst complex component 5); RAB11FIP4 (RAB11 family interacting protein 4); RAB39B (RAB39B, member RAS oncogene family); RAB28 (RAB28, member RAS oncogene family); STXBP6 (Syntaxin binding protein 6); RAB8B (RAB8B, member RAS oncogene family); RAB3IL1 (RAB3A interacting protein like 1); EXOC7 (Exocyst complex component 7); EXOC3L4 (Exocyst complex component 3 like 4); TNFAIP2 (TNF alpha induced protein 2); RAB3IP (RAB3A interacting protein); MICALL2 (MICAL like 2); EXOC3 (Exocyst complex component 3); CRACR2A (Calcium release activated channel regulator 2A); RILPL2 (Rab interacting lysosomal protein like 2); RILPL1 (Rab interacting lysosomal protein like 1); RAB12 (RAB12, member RAS oncogene family); EXOC4 (Exocyst complex component 4-like); ENSCPUP00000011677 (annotation not available); RABL2A (RAB, member of RAS oncogene family like 2A); RAB10 (RAB10, member RAS oncogene family); ENSCPUP00000013864 (annotation not available); DENND3 (DENN domain containing 3); EXOC6B (Exocyst complex component 6B); EXOC3L1 (Exocyst complex component 3 like 1); SMCR8 (SMCR8-C9orf72 complex subunit); EXOC1L (Exocyst complex component 1-like); EXOC1 (Exocyst complex component 1); EXOC8 (Exocyst complex component 8); CRACR2B (Calcium release activated channel regulator 2B); PTER (Phosphotriesterase related); WDR41 (WD repeat domain 41); RASEF (RAS and EF-hand domain containing); FAM189A1 (Family with sequence similarity 189 member A1); LMLN (Leishmanolysin like peptidase); EXOC6 (Exocyst complex component 6); RAB11FIP3 (RAB11 family interacting protein 3); C9orf72 (C9orf72-SMCR8 complex subunit); FAM189B (Family with sequence similarity 189 member B); GAREM1 (GRB2 associated regulator of MAPK1 subtype 1); LOC106885059 (Ras-related protein Rab-10-like); RAB8A (RAB8A, member RAS oncogene family); ENSCPUP00000029446 (annotation not available) -> Mixed, incl. Exocyst, and RAB geranylgeranylation
RAB39A (RAB39A, member RAS oncogene family); EXOC2 (Exocyst complex component 2); EXOC5 (Exocyst complex component 5); RAB11FIP4 (RAB11 family interacting protein 4); RAB39B (RAB39B, member RAS oncogene family); STXBP6 (Syntaxin binding protein 6); RAB8B (RAB8B, member RAS oncogene family); RAB3IL1 (RAB3A interacting protein like 1); EXOC7 (Exocyst complex component 7); EXOC3L4 (Exocyst complex component 3 like 4); TNFAIP2 (TNF alpha induced protein 2); RAB3IP (RAB3A interacting protein); MICALL2 (MICAL like 2); EXOC3 (Exocyst complex component 3); CRACR2A (Calcium release activated channel regulator 2A); RILPL2 (Rab interacting lysosomal protein like 2); EXOC4 (Exocyst complex component 4-like); ENSCPUP00000011677 (annotation not available); RABL2A (RAB, member of RAS oncogene family like 2A); RAB10 (RAB10, member RAS oncogene family); EXOC6B (Exocyst complex component 6B); EXOC3L1 (Exocyst complex component 3 like 1); SMCR8 (SMCR8-C9orf72 complex subunit); EXOC1L (Exocyst complex component 1-like); EXOC1 (Exocyst complex component 1); EXOC8 (Exocyst complex component 8); CRACR2B (Calcium release activated channel regulator 2B); WDR41 (WD repeat domain 41); RASEF (RAS and EF-hand domain containing); FAM189A1 (Family with sequence similarity 189 member A1); LMLN (Leishmanolysin like peptidase); EXOC6 (Exocyst complex component 6); RAB11FIP3 (RAB11 family interacting protein 3); C9orf72 (C9orf72-SMCR8 complex subunit); FAM189B (Family with sequence similarity 189 member B); GAREM1 (GRB2 associated regulator of MAPK1 subtype 1); LOC106885059 (Ras-related protein Rab-10-like); RAB8A (RAB8A, member RAS oncogene family); ENSCPUP00000029446 (annotation not available) -> Mixed, incl. Exocyst, and RAB geranylgeranylation
